EMBL GEMs Sphingomonas haloaromaticamans P3: Amino acids and related molecules
Organism: Sphingomonas haloaromaticamans P3
10 reactions and 5 genes.
The model file names no subsystems; reactions are grouped by the subsystem or pathway that their identifiers have in BiGG, VMH, KEGG or MetaCyc, so a group may be only a fragment of its pathway.

1. Dihydroxy acid dehydratase  2 3 dihydroxy 3 methylpentanoate (DHAD3)
   (R)-2,3-Dihydroxy-3-methylpentanoate → H2O + R 2 Oxo 3 methylpentanoate  (cytosol)
   Genes: WP_070934562.1

2. Isoleucine dehydrogenase (ILEDHr), EC 1.4.1.20, 1.4.1.9
   H2O + L-Isoleucine + NAD+ ⇌ H+ + NADH + Ammonium + R 2 Oxo 3 methylpentanoate  (cytosol)
   Genes: WP_015456904.1

3. Formimidoylglutamase (FGLU_1), EC 3.5.3.8
   H2O + N-Formimidoyl-L-glutamate → L-Glutamate + Formamide  (cytosol)

4. Histidinol phosphate transaminase (HSTPTr), EC 2.6.1.9
   L-Glutamate + 3-(Imidazol-4-yl)-2-oxopropyl phosphate → 2-Oxoglutarate + H+ + L-Histidinol phosphate  (cytosol)
   Genes: WP_070931665.1

5. Ornithine transaminase (ORNTA_1), EC 2.6.1.13
   2-Oxoglutarate + L Ornithine → L-Glutamate + L-Glutamate 5-semialdehyde  (cytosol)

6. Methylmalonate semialdehyde dehydrogenase  acylating (MMSDHir)
   CoA + NAD+ + S Methylmalonate semialdehyde → CO2 + NADH + Propanoyl-CoA  (cytosol)

7. Ornithine carbamoyltransferase (OCBT_1), EC 2.1.3.3
   Carbamoyl phosphate + L Ornithine ⇌ L-Citrulline + H+ + Phosphate  (cytosol)
   Genes: WP_070935822.1

8. O succinylhomoserine lyase  methanethiol (SHSL3), EC 4.2.99.9
   O-Succinyl-L-homoserine + Methanethiol → H+ + L-Methionine + Succinate  (cytosol)

9. L methionine R oxide  H2O2 (METSR_R2)
   Hydrogen peroxide + L-Methionine → H2O + L methionine R oxide  (cytosol)
   Genes: WP_070933207.1

10. L methionine R oxide reductase  trdrd (METSR_R1)
   Reduced thioredoxin + L methionine R oxide → H2O + L-Methionine + Oxidized thioredoxin  (cytosol)
   Genes: WP_070933207.1

Genes: WP_070934562.1, WP_070931665.1, WP_015456904.1, WP_070933207.1, WP_070935822.1